Heme A biosynthesis in Mesorhizobium helmanticense

Class: Porphyrin-containing compound metabolism. Proteins placed by automatic annotation (unreviewed entries).

Sub-pathway: heme A from heme O
Step 1 of 1: heme a synthase (EC 1.17.99.9). Genes: ctaA (C9427_01100, A0A2T4J2Z8)
  Fe(II)-heme o + 2 A + H2O = Fe(II)-heme a + 2 AH2 [RHEA:63388]
